Phosphatidylinositol phosphate biosynthesis in Nakamurella flava

Class: Phospholipid metabolism. Proteins placed by automatic annotation (unreviewed entries).

Member. Genes: FDO65_00965 (A0A4V6CTN2)
  a CDP-1,2-diacyl-sn-glycerol + 1D-myo-inositol 3-phosphate = a 1,2-diacyl-sn-glycero-3-phospho-(1D-myo-inositol-3-phosphate) + CMP + H(+) [RHEA:60504]
  1,2-di-(9Z-octadecenoyl)-sn-glycero-3-cytidine-5'-diphosphate + 1D-myo-inositol 3-phosphate = 1,2-di-(9Z-octadecenoyl)-sn-glycero-3-phospho-(1D-myo-inositol-3-phosphate) + CMP + H(+) [RHEA:61216]
